One subsystem of Bipolaris_sorokiniana_COBRApy_compatible (JorgeAEP/JorgeEspejel_MasterThesis), a genome-scale metabolic model of Bipolaris sorokiniana: 4 reactions and 3 genes.

1. 3-fluorocatechol:oxygen 1,2-oxidoreductase, EC 1.13.11.1
   Oxygen + 3-Fluorocatechol <=> 2-Fluoro-cis,cis-muconate  (system)
   Genes: COCSADRAFT_198016 or COCSADRAFT_185347
   Note: Included by getKEGGModelForOrganism (using HMMs)

2. 4-fluorocatechol:oxygen 1,2-oxidoreductase, EC 1.13.11.1
   Oxygen + 4-Fluorocatechol <=> 3-Fluoro-cis,cis-muconate  (system)
   Genes: COCSADRAFT_198016 or COCSADRAFT_185347
   Note: Included by getKEGGModelForOrganism (using HMMs)

3. 5-fluoromuconolactone lactonohydrolase, EC 3.1.1.45
   H2O + 5-Fluoromuconolactone <=> 2-Maleylacetate + Hydrofluoric acid  (system)
   Genes: COCSADRAFT_180082
   Note: Included by getKEGGModelForOrganism (using HMMs)

4. 4-fluoromuconolactone lactonohydrolase, EC 3.1.1.45
   H2O + 4-Fluoromuconolactone <=> 2-Maleylacetate + Hydrofluoric acid  (system)
   Genes: COCSADRAFT_180082
   Note: Included by getKEGGModelForOrganism (using HMMs)

Genes: COCSADRAFT_198016, COCSADRAFT_185347, COCSADRAFT_180082

Subsystem: Fluorobenzoate degradation